# RSPO3
Organism: Callithrix jacchus

Receptors in cell-cell communication lists:
1. FZD8: listed by ConnectomeDB2025; inferred from the human pair; PMID 16543246
2. LGR4: listed by ConnectomeDB2025; inferred from the human pair; PMID 21693646, 21727895
3. LGR5: listed by ConnectomeDB2025; inferred from the human pair; PMID 21693646, 21727895
4. LGR6: listed by ConnectomeDB2025; inferred from the human pair; PMID 21727895
5. LRP6: listed by ConnectomeDB2025; inferred from the human pair; PMID 16543246
6. SDC4: listed by ConnectomeDB2025; inferred from the human pair; PMID 21397842